Cell wall biosynthesis in Kluyvera cryocrescens NBRC 102467
Subsystem of AGORA2 Kluyvera cryocrescens NBRC 102467, a genome-scale metabolic model of Kluyvera cryocrescens NBRC 102467, version 2.01. It holds 43 reactions and 22 genes.
Reactions are grouped by the subsystem they have in other AGORA2 strains.

1. glucosamine-1-phosphate N-acetyltransferase, EC 2.3.1.157
   Acetyl-CoA + D-Glucosamine 1-phosphate → N-Acetyl-D-glucosamine 1-phosphate + CoA + H+  (cytoplasm)
   Genes: glmU [KCR01S_RS21035] and glmU [KCR01S_RS21035]

2. glutamine synthetase (uaaAgld), EC 6.3.1.2
   ATP + Ammonium + Undecaprenyl-diphospho-N-acetylmuramoyl-(N-acetylglucosamine)-L-alanyl-D-glutamyl-L-lysyl-D-alanyl-D-alanine → ADP + H+ + phosphate + Undecaprenyl-diphospho-N-acetylmuramoyl-(N-acetylglucosamine)-L-alanyl-D-glutaminyl-L-lysyl-D-alanyl-D-alanine  (cytoplasm)
   Genes: glnA [KCR01S_RS20210]

3. Hexadecanoyl(palmitoyl)-glycerol-3-phosphate O-acyltransferase
   Glycerol 3-phosphate + fa6coa,Iso-C16:0 CoA Isohexadecanoyl-CoA ⇌ 1-hexadecanoyl-sn-glycerol 3-phosphate + CoA  (cytoplasm)
   Genes: plsB [KCR01S_RS14280] or (plsX [KCR01S_RS04480] and plsY [KCR01S_RS17545])

4. phosphoglucosamine mutase, EC 5.4.2.10
   D-Glucosamine 1-phosphate ⇌ D-Glucosamine 6-phosphate  (cytoplasm)
   Genes: glmM [KCR01S_RS07400]

5. Polyglycerol-phosphate alpha-glucosyltransferase
   Prenol-45n teichoic acid + 45 UDPglucose ⇌ 45 H+ + Prenol-45n teichoic acid-glucose substituted + 45 UDP  (cytoplasm)
   Genes: KCR01S_RS21190

6. Stearoyl-glycerol-3-phosphate O-acyltransferase
   Glycerol 3-phosphate + Stearoyl-CoA (n-C18:0CoA) → 1-octadecanoyl-sn-glycerol 3-phosphate + CoA  (cytoplasm)
   Genes: plsB [KCR01S_RS14280] or (plsY [KCR01S_RS17545] and plsX [KCR01S_RS04480])

7. Tetradecanoyl-CoA(myristoyl)-glycerol-3-phosphate O-acyltransferase
   Glycerol 3-phosphate + Tetradecanoyl-CoA (n-C14:0CoA) ⇌ 1-tetradecanoyl-sn-glycerol 3-phosphate + CoA  (cytoplasm)
   Genes: plsB [KCR01S_RS14280] or (plsX [KCR01S_RS04480] and plsY [KCR01S_RS17545])

8. dTDP-4-amino-4,6-dideoxy-D-glucose transaminase, EC 2.6.1.59
   dTDP-4-dehydro-6-deoxy-alpha-D-glucose(2-) + L-glutamate → 2-Oxoglutarate + dTDP-4-amino-4,6-dideoxy-D-galactose  (cytoplasm)
   Genes: rffA [KCR01S_RS16240]

9. dTDP-4-amino-4,6-dideoxy-D-glucose acetyltransferase, EC 2.3.1.210
   Acetyl-CoA + dTDP-4-amino-4,6-dideoxy-D-galactose → CoA + dTDP-4-acetamido-4,6-dideoxy-D-galactose + H+  (cytoplasm)
   Genes: rffC [KCR01S_RS16245]

10. DTDP-4-Dehydrorhamnose 3, 5-Epimerase, EC 5.1.3.13
   dTDP-4-dehydro-6-deoxy-alpha-D-glucose(2-) → dTDP-4-dehydro-6-deoxy-L-mannose(2-)  (cytoplasm)
   Genes: rfbC [KCR01S_RS01105] or rfbC [KCR01S_RS21980]

11. Myristoyl-lipoteichoic acid synthesis n=24 linked glucose substituted
   Myristoyllipoteichoic acid (n=24), linked, unsubstituted + 24 UDPglucose ⇌ 24 H+ + Myristoyllipoteichoic acid (n=24), linked, glucose substituted + 24 UDP  (cytoplasm)
   Genes: KCR01S_RS21190

12. Palmitoyl-lipoteichoic acid synthesis n=24 linked glucose substituted
   Palmitoyllipoteichoic acid (n=24), linked, unsubstituted + 24 UDPglucose ⇌ 24 H+ + Palmitoyllipoteichoic acid (n=24), linked, glucose substituted + 24 UDP  (cytoplasm)
   Genes: KCR01S_RS21190

13. Stearoyl-lipoteichoic acsd synthesis n=24 linked glucose substituted
   Stearoyllipoteichoic acid (n=24), linked, unsubstituted + 24 UDPglucose ⇌ 24 H+ + Stearoyllipoteichoic acid (n=24), linked, glucose substituted + 24 UDP  (cytoplasm)
   Genes: KCR01S_RS21190

14. Anteisopentadecanoyl-lipoteichoic acid synthesis n=24 linked glucose substituted
   Anteisopentadecanoyllipoteichoic acid (n=24), linked, unsubstituted + 24 UDPglucose ⇌ Anteisopentadecanoyllipoteichoic acid (n=24), linked, glucose substituted + 24 H+ + 24 UDP  (cytoplasm)
   Genes: KCR01S_RS21190

15. Anteisoheptadecanoyl-lipoteichoic acid synthesis n=24 linked glucose substituted
   Anteisoheptadecanoyllipoteichoic acid (n=24), linked, unsubstituted + 24 UDPglucose ⇌ Anteisoheptadecanoyllipoteichoic acid (n=24), linked, glucose substituted + 24 H+ + 24 UDP  (cytoplasm)
   Genes: KCR01S_RS21190

16. Isotetradecanoyl-lipoteichoic acid synthesis n=24 linked glucose substituted
   Isotetradecanoyllipoteichoic acid (n=24), linked, unsubstituted + 24 UDPglucose ⇌ 24 H+ + Isotetradecanoyllipoteichoic acid (n=24), linked, glucose substituted + 24 UDP  (cytoplasm)
   Genes: KCR01S_RS21190

17. Isopentadecanoyl-lipoteichoic acid synthesis n=24 linked glucose substituted
   Isopentadecanoyllipoteichoic acid (n=24), linked, unsubstituted + 24 UDPglucose ⇌ 24 H+ + Isopentadecanoyllipoteichoic acid (n=24), linked, glucose substituted + 24 UDP  (cytoplasm)
   Genes: KCR01S_RS21190

18. Isohexadecanoyl-lipoteichoic acid synthesis n=24 linked glucose substituted
   Isohexadecanoyllipoteichoic acid (n=24), linked, unsubstituted + 24 UDPglucose ⇌ 24 H+ + Isohexadecanoyllipoteichoic acid (n=24), linked, glucose substituted + 24 UDP  (cytoplasm)
   Genes: KCR01S_RS21190

19. Isoheptadecanoyl-lipoteichoic acid synthesis n=24 linked glucose substituted
   Isoheptadecanoyllipoteichoic acid (n=24), linked, unsubstituted + 24 UDPglucose ⇌ 24 H+ + Isoheptadecanoyllipoteichoic acid (n=24), linked, glucose substituted + 24 UDP  (cytoplasm)
   Genes: KCR01S_RS21190

20. myristoyl-lipoteichoic acid synthesis (n=24), linked, N-acetylglucosamine substituted, EC 2.7.8.-
   Myristoyllipoteichoic acid (n=24), linked, unsubstituted + 24 UDP-N-acetyl-alpha-D-glucosamine(2-) ⇌ 24 H+ + Myristoyllipoteichoic acid (n=24), linked, N-acetyl-D-glucosamine + 24 UDP  (cytoplasm)
   Genes: wecA [KCR01S_RS16275]

21. palmitoyl-lipoteichoic acid synthesis (n=24), linked, N-acetylglucosamine substituted, EC 2.7.8.-
   Palmitoyllipoteichoic acid (n=24), linked, unsubstituted + 24 UDP-N-acetyl-alpha-D-glucosamine(2-) ⇌ 24 H+ + Palmitoyllipoteichoic acid (n=24), linked, N-acetyl-D-glucosamine + 24 UDP  (cytoplasm)
   Genes: wecA [KCR01S_RS16275]

22. stearoyl-lipoteichoic acid synthesis (n=24), linked, N-acetylglucosamine substituted, EC 2.7.8.-
   Stearoyllipoteichoic acid (n=24), linked, unsubstituted + 24 UDP-N-acetyl-alpha-D-glucosamine(2-) ⇌ 24 H+ + Stearoyllipoteichoic acid (n=24), linked, N-acetyl-D-glucosamine + 24 UDP  (cytoplasm)
   Genes: wecA [KCR01S_RS16275]

23. anteisopentadecanoyl-lipoteichoic acid synthesis (n=24), linked, N-acetylglucosamine substituted, EC 2.7.8.-
   Anteisopentadecanoyllipoteichoic acid (n=24), linked, unsubstituted + 24 UDP-N-acetyl-alpha-D-glucosamine(2-) ⇌ Anteisopentadecanoyllipoteichoic acid (n=24), linked, N-acetyl-D-glucosamine + 24 H+ + 24 UDP  (cytoplasm)
   Genes: wecA [KCR01S_RS16275]

24. anteisoheptadecanoyl-lipoteichoic acid synthesis (n=24), linked, N-acetylglucosamine substituted, EC 2.7.8.-
   Anteisoheptadecanoyllipoteichoic acid (n=24), linked, unsubstituted + 24 UDP-N-acetyl-alpha-D-glucosamine(2-) ⇌ Anteisoheptadecanoyllipoteichoic acid (n=24), linked, N-acetyl-D-glucosamine + 24 H+ + 24 UDP  (cytoplasm)
   Genes: wecA [KCR01S_RS16275]

25. isotetradecanoyl-lipoteichoic acid synthesis (n=24), linked, N-acetylglucosamine substituted, EC 2.7.8.-
   Isotetradecanoyllipoteichoic acid (n=24), linked, unsubstituted + 24 UDP-N-acetyl-alpha-D-glucosamine(2-) ⇌ 24 H+ + Isotetradecanoyllipoteichoic acid (n=24), linked, N-acetyl-D-glucosamine + 24 UDP  (cytoplasm)
   Genes: wecA [KCR01S_RS16275]

26. isopentadecanoyl-lipoteichoic acid synthesis (n=24), linked, N-acetylglucosamine substituted, EC 2.7.8.-
   Isopentadecanoyllipoteichoic acid (n=24), linked, unsubstituted + 24 UDP-N-acetyl-alpha-D-glucosamine(2-) ⇌ 24 H+ + Isopentadecanoyllipoteichoic acid (n=24), linked, N-acetyl-D-glucosamine + 24 UDP  (cytoplasm)
   Genes: wecA [KCR01S_RS16275]

27. isohexadecanoyl-lipoteichoic acid synthesis (n=24), linked, N-acetylglucosamine substituted, EC 2.7.8.-
   Isohexadecanoyllipoteichoic acid (n=24), linked, unsubstituted + 24 UDP-N-acetyl-alpha-D-glucosamine(2-) ⇌ 24 H+ + Isohexadecanoyllipoteichoic acid (n=24), linked, N-acetyl-D-glucosamine + 24 UDP  (cytoplasm)
   Genes: wecA [KCR01S_RS16275]

28. isoheptadecanoyl-lipoteichoic acid synthesis (n=24), linked, N-acetylglucosamine substituted, EC 2.7.8.-
   Isoheptadecanoyllipoteichoic acid (n=24), linked, unsubstituted + 24 UDP-N-acetyl-alpha-D-glucosamine(2-) ⇌ 24 H+ + Isoheptadecanoyllipoteichoic acid (n=24), linked, N-acetyl-D-glucosamine + 24 UDP  (cytoplasm)
   Genes: wecA [KCR01S_RS16275]

29. UDP-N-acetylenolpyruvoylglucosamine reductase, EC 1.1.1.158
   H+ + NADPH + UDP-N-acetyl-3-O-(1-carboxyvinyl)-D-glucosamine → NADP+ + UDP-N-acetylmuramate  (cytoplasm)
   Genes: murB [KCR01S_RS19355]

30. UDP-N-acetylmuramoyl-L-alanine synthetase, EC 6.3.2.8
   L-alanine + ATP + UDP-N-acetylmuramate → ADP + H+ + phosphate + UDP-N-acetylmuramoyl-L-alanine  (cytoplasm)
   Genes: murC [KCR01S_RS09055]

31. UDP-N-acetylmuramoyl-L-alanyl-D-glutamate synthetase, EC 6.3.2.9
   ATP + D-Glutamate + UDP-N-acetylmuramoyl-L-alanine → ADP + H+ + phosphate + UDP-N-acetylmuramoyl-L-alanyl-D-glutamate  (cytoplasm)
   Genes: murD [KCR01S_RS09040]

32. UDP-N-acetylmuramoyl-L-alanyl-D-glutamyl-meso-2,6-diaminopimelate synthetase, EC 6.3.2.13
   meso-2,6-Diaminoheptanedioate + ATP + UDP-N-acetylmuramoyl-L-alanyl-D-glutamate → ADP + H+ + phosphate + UDP-N-acetylmuramoyl-L-alanyl-D-gamma-glutamyl-meso-2,6-diaminopimelate  (cytoplasm)
   Genes: murE [KCR01S_RS09025]

33. UDP-N-acetylmuramoyl-L-alanyl-D-glutamyl-meso-2,6-diaminopimeloyl-D-alanyl-D-alanine synthetase, EC 6.3.2.15
   D-Alanyl-D-alanine + ATP + UDP-N-acetylmuramoyl-L-alanyl-D-gamma-glutamyl-meso-2,6-diaminopimelate → ADP + H+ + phosphate + UDP-N-acetylmuramoyl-L-alanyl-D-glutamyl-meso-2,6-diaminopimeloyl-D-alanyl-D-alanine  (cytoplasm)
   Genes: KCR01S_RS21200

34. phospho-N-acetylmuramoyl-pentapeptide-transferase (meso-2,6-diaminopimelate), EC 2.7.8.13
   Undecaprenyl phosphate + UDP-N-acetylmuramoyl-L-alanyl-D-glutamyl-meso-2,6-diaminopimeloyl-D-alanyl-D-alanine → Undecaprenyl-diphospho-N-acetylmuramoyl-L-alanyl-D-glutamyl-meso-2,6-diaminopimeloyl-D-alanyl-D-alanine + UMP  (cytoplasm)
   Genes: mraY [KCR01S_RS09035]

35. UDP-N-acetylglucosamine-N-acetylmuramyl-(pentapeptide)pyrophosphoryl-undecaprenol N-acetylglucosamine transferase, EC 2.4.1.227
   UDP-N-acetyl-alpha-D-glucosamine(2-) + Undecaprenyl-diphospho-N-acetylmuramoyl-L-alanyl-D-glutamyl-meso-2,6-diaminopimeloyl-D-alanyl-D-alanine → H+ + Undecaprenyl-diphospho-N-acetylmuramoyl-(N-acetylglucosamine)-L-ala-D-glu-meso-2,6-diaminopimeloyl-D-ala-D-ala + UDP  (cytoplasm)
   Genes: murG [KCR01S_RS09050]

36. glutamine synthetase (uaagmda), EC 6.3.1.2
   ATP + Ammonium + Undecaprenyl-diphospho-N-acetylmuramoyl-(N-acetylglucosamine)-L-ala-D-glu-meso-2,6-diaminopimeloyl-D-ala-D-ala → ADP + H+ + phosphate + Undecaprenyl-diphospho-N-acetylmuramoyl-(N-acetylglucosamine)-L-alanyl-D-glutaminyl-meso-2,6-diaminopimeloyl-D-alanyl-D-alanine  (cytoplasm)
   Genes: glnA [KCR01S_RS20210]

37. Peptidoglycan subunit synthesis
   Peptidoglycan polymer (n-1 subunits) + H+ + Undecaprenyl-diphospho-N-acetylmuramoyl-(N-acetylglucosamine)-L-ala-D-glu-meso-2,6-diaminopimeloyl-D-ala-D-ala → Peptidoglycan polymer (n subunits) + CO2 + Undecaprenyl diphosphate  (cytoplasm)
   Genes: mrcA [KCR01S_RS09855] or mrcB [KCR01S_RS09340]

38. undecaprenyl-diphosphatase, EC 3.6.1.27
   H2O + Undecaprenyl diphosphate → H+ + phosphate + Undecaprenyl phosphate  (cytoplasm)
   Genes: bacA [KCR01S_RS17535]

39. UDP-N-acetylglucosamine:undecaprenylphosphate N-acetylglucosamine -1-phosphate transferase, EC 2.7.8.33
   UDP-N-acetyl-alpha-D-glucosamine(2-) + Undecaprenyl phosphate → UMP + Undecaprenyl diphospho N-acetyl-glucosamine  (cytoplasm)
   Genes: wecA [KCR01S_RS16275]

40. phospho-N-acetylmuramoyl-pentapeptide-transferase (gamma-glutamate), EC 2.7.8.13
   UDP-N-acetylmuramoyl-L-alanyl-gamma-D-glutamyl-L-lysyl-D-alanyl-D-alanine + Undecaprenyl phosphate → Undecaprenyl-diphospho-N-acetylmuramoyl-L-alanyl-gamma-D-glutamyl-L-lysyl-D-alanyl-D-alanine + UMP  (cytoplasm)
   Genes: mraY [KCR01S_RS09035]

41. UDP-N-acetylglucosamine-N-acetylmuramyl-(pentapeptide)pyrophosphoryl-undecaprenol N-acetylglucosamine transferase, EC 2.4.1.227
   Undecaprenyl-diphospho-N-acetylmuramoyl-L-alanyl-gamma-D-glutamyl-L-lysyl-D-alanyl-D-alanine + UDP-N-acetyl-alpha-D-glucosamine(2-) → H+ + Undecaprenyl-diphospho-N-acetylmuramoyl-(N-acetylglucosamine)-L-alanyl-gamma-D-glutamyl-L-lysyl-D-alanyl-D-alanine + UDP  (cytoplasm)
   Genes: murG [KCR01S_RS09050]

42. glutamine synthetase (uaaGgla), EC 6.3.1.2
   ATP + Ammonium + Undecaprenyl-diphospho-N-acetylmuramoyl-(N-acetylglucosamine)-L-alanyl-gamma-D-glutamyl-L-lysyl-D-alanyl-D-alanine → ADP + H+ + phosphate + Undecaprenyl-diphospho-N-acetylmuramoyl-(N-acetylglucosamine)-L-alanyl-D-isoglutaminyl-L-lysyl-D-alanyl-D-alanine  (cytoplasm)
   Genes: glnA [KCR01S_RS20210]

43. Undecaprenyl diphosphate synthase, EC 2.5.1.31
   Farnesyl diphosphate + 8 Isopentenyl diphosphate → 8 Diphosphate + Undecaprenyl diphosphate  (cytoplasm)
   Genes: ispU [KCR01S_RS09480]